ABC transporters - Auxenochlorella protothecoides
KEGG pathway apro02010
Organism: Auxenochlorella protothecoides (Eukaryotes > Plants > Green algae > Trebouxiophyceae)
Derived from the reference map by orthology, which does not show that the pathway is active here.
Class: Environmental Information Processing > Membrane transport

[Interactions and regulation (reference wiring, genes placed by orthology)]
Sulfate/Thiosulfate is linked to the complex of F751_4707 [cysA] + F751_2152 [cysW] + cysT/F751_0133 [cysU] (relation type not given).

[Genes]
F751_3069: Sulfate-binding protein [K23163]
cysT (CP73_p005): sulfate transport protein [K02046]
F751_0133: putative sulfate transport system permease protein cysT [K02046]
F751_2152: Sulfate transport system permease protein CysW [K02047]
F751_4707: Sulfate/thiosulfate import ATP-binding protein CysA [K02045; EC 7.3.2.3]
F751_4684: ATP-binding cassette sub-family B member 9 [K05656]
F751_3859: ABC transporter B family member 28 [K05657]
F751_1263: ABC transporter B family member 4 [K05658; EC 7.6.2.2]
F751_4799: ATP-binding cassette sub-family B member 6, mitochondrial [K05661]
F751_2665: ABC transporter B family member 25, mitochondrial [K05662]
F751_6814: Multidrug resistance-associated protein 1 [K05665; EC 7.6.2.3]
F751_4020: Multidrug resistance-associated protein 4 [K05673]
F751_3652: ABC transporter D family member 1 [K25819; EC 7.6.2.4]
F751_1066: ABC transporter G family member 7 [K05681]
F751_1281: ATP-binding cassette sub-family G member 2 [K05681]
F751_3547: putative ATP-dependent permease [K05681]
F751_4082: ATP-binding cassette sub-family G member 2 [K05681]
F751_5938: ABC transporter G family member 22 [K05681]
F751_6172: ABC transporter G family member 2 [K05681]
F751_2188: Pleiotropic drug resistance protein 1 [K08711]
F751_3593: ABC transporter G family member 31 [K08711]
